Proline degradation in Pontibrevibacter nitratireducens ALG8

Genome GCF_011290545.1 (Alphaproteobacteria); 2 of 2 orthologous groups present.

- AdhE, Succinate-semialdehyde dehydrogenase (COG1012; EC 1.2.1.16): G8E03_RS00110 (WP_166187243.1, 497 aa), G8E03_RS01745 (WP_166187919.1, 499 aa), G8E03_RS02820 (WP_166188468.1, 484 aa), G8E03_RS03705 (WP_166188797.1, 481 aa), G8E03_RS08860 (WP_166190787.1, 456 aa), G8E03_RS11045 (WP_166191693.1, 457 aa), G8E03_RS13215 (WP_240910363.1, 487 aa), G8E03_RS15085 (WP_166194450.1, 480 aa), G8E03_RS15875 (WP_166194873.1, 483 aa)
- PutA, Proline dehydrogenase (COG0506; EC 1.5.5.2): G8E03_RS13145 (WP_166192745.1, 1161 aa)
